Coenzyme A biosynthesis in Streptomyces diastatochromogenes

Class: Cofactor biosynthesis. Proteins placed by automatic annotation (unreviewed entries).

Sub-pathway: CoA from (R)-pantothenate
Step 1 of 5: pantothenate kinase (EC 2.7.1.33). Genes: coaX (BEK98_21340, A0A233SD97), coaA (BEK98_06835, A0A233SSF1)
  (R)-pantothenate + ATP = (R)-4'-phosphopantothenate + ADP + H(+) [RHEA:16373]
Step 3 of 5: phosphopantothenoylcysteine decarboxylase (EC 4.1.1.36); phosphopantothenate--cysteine ligase (CTP) (EC 6.3.2.5). Genes: coaBC (BEK98_34080, A0A233S4F9)
  N-[(R)-4-phosphopantothenoyl]-L-cysteine + H(+) = (R)-4'-phosphopantetheine + CO2 [RHEA:16793]
  (R)-4'-phosphopantothenate + L-cysteine + CTP = N-[(R)-4-phosphopantothenoyl]-L-cysteine + CMP + diphosphate + H(+) [RHEA:19397]
Step 4 of 5: pantetheine-phosphate adenylyltransferase (EC 2.7.7.3). Genes: coaD (BEK98_32910, A0A233S542)
  (R)-4'-phosphopantetheine + ATP + H(+) = 3'-dephospho-CoA + diphosphate [RHEA:19801]
Step 5 of 5: dephospho-CoA kinase (EC 2.7.1.24). Genes: coaE (BEK98_31740, A0A233S6B5)
  3'-dephospho-CoA + ATP = ADP + CoA + H(+) [RHEA:18245]
